EMBL GEMs Frankia discariae BCU110501: Pentose phosphate pathway
Organism: Frankia discariae BCU110501
9 reactions and 7 genes.
The model file names no subsystems; reactions are grouped by the subsystem or pathway that their identifiers have in BiGG, VMH, KEGG or MetaCyc, so a group may be only a fragment of its pathway.

1. Glucose 6-phosphate dehydrogenase, EC 1.1.1.49
   D-Glucose 6-phosphate + NADP+ ⇌ 6-phospho-D-glucono-1,5-lactone + H+ + NADPH  (cytosol)
   Genes: WP_020572569.1

2. 6-phosphogluconolactonase, EC 3.1.1.31
   6-phospho-D-glucono-1,5-lactone + H2O → 6-Phospho-D-gluconate + H+  (cytosol)
   Genes: WP_020572568.1

3. Phosphogluconate dehydrogenase, EC 1.1.1.44
   6-Phospho-D-gluconate + NADP+ → CO2 + NADPH + D-Ribulose 5-phosphate  (cytosol)
   Genes: WP_018501617.1

4. Ribulose 5-phosphate 3-epimerase, EC 5.1.3.1
   D-Ribulose 5-phosphate ⇌ D-Xylulose 5-phosphate  (cytosol)
   Genes: WP_018503041.1

5. Transketolase, EC 2.2.1.1
   Alpha-D-Ribose 5-phosphate + D-Xylulose 5-phosphate ⇌ Glyceraldehyde 3-phosphate + Sedoheptulose 7-phosphate  (cytosol)
   Genes: WP_026239852.1

6. Transaldolase, EC 2.2.1.2
   Glyceraldehyde 3-phosphate + Sedoheptulose 7-phosphate ⇌ D-Erythrose 4-phosphate + D-Fructose 6-phosphate  (cytosol)
   Genes: WP_018503314.1

7. Transketolase, EC 2.2.1.1
   D-Erythrose 4-phosphate + D-Xylulose 5-phosphate ⇌ D-Fructose 6-phosphate + Glyceraldehyde 3-phosphate  (cytosol)
   Genes: WP_026239852.1

8. Ribose-5-phosphate isomerase, EC 5.3.1.6
   Alpha-D-Ribose 5-phosphate ⇌ D-Ribulose 5-phosphate  (cytosol)
   Genes: WP_018502833.1

9. Glucose 6 phosphate isomerase, EC 5.3.1.9
   D-Glucose 6-phosphate ⇌ Beta D glucose 6 phosphate  (cytosol)

Genes: WP_020572569.1, WP_018501617.1, WP_020572568.1, WP_018503041.1, WP_018502833.1, WP_018503314.1, WP_026239852.1